Organism: Chryseobacterium taichungense. Proteins placed by automatic annotation (unreviewed entries).

Sub-pathway: N(2)-acetyl-L-ornithine from L-glutamate
Step 2 of 4: acetylglutamate kinase (EC 2.7.2.8). Genes: argB (SAMN05421856_102126, A0A1H7X071)
  N-acetyl-L-glutamate + ATP = N-acetyl-L-glutamyl 5-phosphate + ADP [RHEA:14629]
Step 3 of 4: N-acetyl-gamma-glutamyl-phosphate reductase (EC 1.2.1.38). Genes: argC (SAMN05421856_102123, A0A1H7X0X7)
  N-acetyl-L-glutamate 5-semialdehyde + phosphate + NADP(+) = N-acetyl-L-glutamyl 5-phosphate + NADPH + H(+) [RHEA:21588]

Sub-pathway: carbamoyl phosphate from bicarbonate
Step 1 of 1: carbamoyl-phosphate synthase (glutamine-hydrolyzing) (EC 6.3.5.5). Genes: carA (SAMN05421856_102131, A0A1H7X175)
  hydrogencarbonate + L-glutamine + 2 ATP + H2O = carbamoyl phosphate + L-glutamate + 2 ADP + phosphate + 2 H(+) [RHEA:18633]
  L-glutamine + H2O = L-glutamate + NH4(+) [RHEA:15889]
Step 1 of 1: carbamoyl-phosphate synthase (glutamine-hydrolyzing) (EC 6.3.5.5); carbamoyl-phosphate synthase (ammonia) (EC 6.3.4.16). Genes: carB (SAMN05421856_102132, A0A1H7X0J6)
  hydrogencarbonate + L-glutamine + 2 ATP + H2O = carbamoyl phosphate + L-glutamate + 2 ADP + phosphate + 2 H(+) [RHEA:18633]
  hydrogencarbonate + NH4(+) + 2 ATP = carbamoyl phosphate + 2 ADP + phosphate + 2 H(+) [RHEA:18029]

Sub-pathway: L-arginine from L-ornithine and carbamoyl phosphate
Step 3 of 3: argininosuccinate lyase (EC 4.3.2.1). Genes: argH (SAMN05421856_102128, A0A1H7X2I3)
  2-(N(omega)-L-arginino)succinate = fumarate + L-arginine [RHEA:24020]

Not placed at a step:
Member: N-succinylornithine carbamoyltransferase (EC 2.1.3.11). Genes: argF' (SAMN05421856_102125, A0A1H7X2E3)
  N(2)-succinyl-L-ornithine + carbamoyl phosphate = N(2)-succinyl-L-citrulline + phosphate + H(+) [RHEA:25884]
Other members. Genes: SAMN05421856_102121 (A0A1H7X0W1)

Pathway: L-arginine biosynthesis (amino-acid biosynthesis) in Chryseobacterium taichungense.
